Lipoprotein biosynthesis (signal peptide cleavage) in Acinetobacter haemolyticus CIP 64.3 = MTCC 9819

Class: Protein modification. Proteins placed by automatic annotation (unreviewed entries).

Other members. Genes: lspA (F927_00359, N9GPZ7)
